Pathway: Xylene degradation - Mycolicibacterium neoaurum NRRL B-3805
KEGG pathway myn00622
Organism: Mycolicibacterium neoaurum NRRL B-3805 (Prokaryotes > Bacteria > Actinomycetota > Mycolicibacterium)
Derived from the reference map by orthology, which does not show that the pathway is active here.
Class: Metabolism > Xenobiotics biodegradation and metabolism

## Reactions
4-Methylbenzyl alcohol => p-Tolualdehyde. 4-Methylbenzyl alcohol + NAD+ <=> p-Tolualdehyde + NADH + H+ (R05282, EC 1.1.1.90). Catalysed by aryl-alcohol dehydrogenase: MyAD_09190, MyAD_13625.
2-Methylbenzyl alcohol => 2-Methylbenzaldehyde. 2-Methylbenzyl alcohol + NAD+ <=> 2-Methylbenzaldehyde + NADH + H+ (R05348, EC 1.1.1.90). Catalysed by aryl-alcohol dehydrogenase: MyAD_09190, MyAD_13625.
3-Methylbenzyl alcohol => 3-Methylbenzaldehyde. 3-Methylbenzyl alcohol + NAD+ <=> 3-Methylbenzaldehyde + NADH + H+ (R05347, EC 1.1.1.90). Catalysed by aryl-alcohol dehydrogenase: MyAD_09190, MyAD_13625.
p-Cumate => cis-2,3-Dihydroxy-2,3-dihydro-p-cumate. p-Cumate + Oxygen + NADH + H+ <=> cis-2,3-Dihydroxy-2,3-dihydro-p-cumate + NAD+ (R05247, EC 1.14.12.25). Catalysed by p-cumate 2,3-dioxygenase subunit alpha: MyAD_16570, MyAD_16580; p-cumate 2,3-dioxygenase subunit beta: MyAD_16560, MyAD_16585.
2-Hydroxy-2,4-pentadienoate => 4-Hydroxy-2-oxopentanoate. 2-Hydroxy-2,4-pentadienoate + H2O <=> 4-Hydroxy-2-oxopentanoate (R02601, EC 4.2.1.80). Catalysed by 2-keto-4-pentenoate hydratase: MyAD_16605, MyAD_23815.
4-Hydroxy-2-oxopentanoate => Pyruvate + Acetaldehyde. Acetaldehyde + Pyruvate <=> 4-Hydroxy-2-oxopentanoate (R00750, EC 4.1.3.39). Catalysed by 4-hydroxy 2-oxovalerate aldolase: MyAD_16595, MyAD_23805.
Acetaldehyde <=> Acetyl-CoA. Acetaldehyde + CoA + NAD+ <=> Acetyl-CoA + NADH + H+ (R00228, EC 1.2.1.10). Catalysed by acetaldehyde dehydrogenase: MyAD_16600, MyAD_23810.
2-Hydroxy-5-methyl-cis,cis-muconic semialdehyde => 2-Hydroxy-cis-hex-2,4-dienoate. 2-Hydroxy-5-methyl-cis,cis-muconic semialdehyde + H2O <=> Formate + 2-Hydroxy-cis-hex-2,4-dienoate (R05865, EC 3.7.1.9). Catalysed by 2-hydroxymuconate-semialdehyde hydrolase: MyAD_16575, MyAD_16635.
